Organism: Pyronema omphalodes CBS 100304. Proteins placed by automatic annotation (unreviewed entries).

Sub-pathway: L-homoserine from L-aspartate
Step 2 of 3: aspartate-semialdehyde dehydrogenase (EC 1.2.1.11). Genes: PCON_12030 (U4LJ29)
  L-aspartate 4-semialdehyde + phosphate + NADP(+) = 4-phospho-L-aspartate + NADPH + H(+) [RHEA:24284]
Step 3 of 3: homoserine dehydrogenase (EC 1.1.1.3). Genes: PCON_12559 (U4LV51)
  L-homoserine + NADP(+) = L-aspartate 4-semialdehyde + NADPH + H(+) [RHEA:15761]

Not placed at a step:
Other members. Genes: PCON_11112 (U4L4T0)

Pathway: L-methionine biosynthesis via de novo pathway (amino-acid biosynthesis) in Pyronema omphalodes CBS 100304.
